DTDP-L-rhamnose biosynthesis in Winogradskyella endarachnes

Class: Carbohydrate biosynthesis. Proteins placed by automatic annotation (unreviewed entries).

Member: dTDP-4-dehydrorhamnose 3,5-epimerase (EC 5.1.3.13). Genes: rfbC (GN138_11475, A0A6L6UA62)
  dTDP-4-dehydro-6-deoxy-alpha-D-glucose = dTDP-4-dehydro-beta-L-rhamnose [RHEA:16969]
Member: dTDP-4-dehydrorhamnose reductase (EC 1.1.1.133). Genes: GN138_00945 (A0A6L6U559), rfbD (GN138_11470, A0A6L6UE15)
  dTDP-beta-L-rhamnose + NADP(+) = dTDP-4-dehydro-beta-L-rhamnose + NADPH + H(+) [RHEA:21796]
